CMP-3-deoxy-D-manno-octulosonate biosynthesis in Ideonella dechloratans

Class: Nucleotide-sugar biosynthesis. Proteins placed by automatic annotation (unreviewed entries).

Sub-pathway: CMP-3-deoxy-D-manno-octulosonate from 3-deoxy-D-manno-octulosonate and CTP
Step 1 of 1: 3-deoxy-manno-octulosonate cytidylyltransferase (EC 2.7.7.38). Genes: kdsB (F7Q92_04930, A0A643FHJ0)
  3-deoxy-alpha-D-manno-oct-2-ulosonate + CTP = CMP-3-deoxy-beta-D-manno-octulosonate + diphosphate [RHEA:23448]
